Organism: Catharanthus roseus
Source: CroseusCyc enzyme list, placed on PMN pathways by enzyme name (computationally predicted pathway/genome database)

Steps:
1. a phosphatidylcholine + a 1,2-diacyl-sn-glycerol => a 1,2-diacyl-sn-glycerol + a phosphatidylcholine (EC 2.7.8)
   no enzyme is linked to this step in the database
2. a phosphatidylcholine + CMP + H+ => a 1,2-diacyl-sn-glycerol + CDP-choline (EC 2.7.8.2)
   enzyme: diacylglycerol cholinephosphotransferase, encoded by CRO_135873, CRO_121620, CRO_113435

Genes (3): CRO_135873, CRO_121620, CRO_113435

This is the pathway diacylglycerol biosynthesis (PUFA enrichment in oilseed)

Identifier: PWY-6804
Pathway class: Fatty Acid and Lipid Biosynthesis
Linked pathways: a phosphatidylcholine -> phospholipid desaturation; a 1,2-diacyl-sn-glycerol -> diacylglycerol and triacylglycerol biosynthesis
Evidence in the reference record: experimental
References: PMID 19833868

Summary (from the reference record of this pathway):
Triacyglycerols (TAG) from vegetable oils are a major source of essential fatty acids in human diet, namely polyunsaturated fatty acids (PUFA) linoleate (18:2) and linolenate (18:3). In oilseeds, TAG is synthesized via the Kennedy pathway, where the precursor diacylglycerol (DAG) is de novo synthesized from glycerol-3-phosphate. In addition to the Kennedy pathway, there are several other paths supplying DAG for TAG biosynthesis during seed development in plants [PMID 19329563]. Since further desaturation of 18:1 to form 18:2 and 18:3 occurs mainly in phosphatidylcholine (PC, see phospholipid desaturation), together, these alternative paths in converting PC to DAG can provide enrichment of the PUFA content in TAG. 1) reverse reaction of CDP-choline:1,2-diacylglycerol cholinephosphotransferase (CPT, 2.7.8.2) Radio tracer studies using microsomes isolated from developing safflower cotyledons indicated that CPT catalyzes a reversible exchange of diacylglycerol moieties between pools of PC and DAG. The maximum activity of CPT coincides with the maximum rate of accumulation of PC and TAG. It is very plausible that the releasing of PUFA-contained DAG from PC, catalyzed by the reverse activity of CPT, may contribute to the enrichment of PUFA in TAG. 2) phosphatidylcholine:diacylglycerol cholinephosphotransferase A novel enzyme was recently isolated from Arabidopsis [PMID 19833868]. The Arabidopsis phosphatidylcholine:diacylglycerol cholinephosphotransferase, encoded by ROD1, catalyzes the transfer of phosphocholine head group from PC to DAG. The interconversion of PC and DAG catalyzed by ROD1 provides a major route through which 18:1 (in DAG) enters PC for further desaturation, and in turn the PUFAs 18:2 and 18:3 (in PC) re-enter to the DAG pool for TAG biosynthesis. Arabidopsis ROD1 mutants had a 40% reduction of 18:2 and 18:3 in the seed TAG. It was postulated that a phospholipase C (3.1.4.3) activity may also generate DAG for TAG synthesis. However no such activity has been reported in developing seeds [PMID 19329563]. Besides the paths depicted here, an acyl editing mechanism also exists that can further enrich PUFA in oilseed TAG [PMID 19329563].
